Bacteroides xylanisolvens CL11T00C41

Carbohydrate-active enzymes of this genome, by CAZy family (locus or protein name [GenBank protein]).
Taxonomy ID: 371601
Lineage: cellular organisms; Bacteria; Pseudomonadati; FCB group; Bacteroidota/Chlorobiota group; Bacteroidota; Bacteroidia; Bacteroidales; Bacteroidaceae; Bacteroides
Glycoside Hydrolases (GH) in 326 proteins; GlycosylTransferases (GT) in 80 proteins; Polysaccharide Lyases (PL) in 30 proteins; Carbohydrate Esterases (CE) in 26 proteins; Carbohydrate-Binding Modules (CBM) in 37 proteins

GH2 (33): INE93_04888 [QUT27395.1]; INE93_04081 (Csxa_4) [QUT26602.1]; INE93_03086 [QUT25625.1]; INE93_03679 (Csxa_3) [QUT26201.1]; INE93_04261 (Uida_2) [QUT26781.1]; INE93_00766 [QUT23353.1]; INE93_04804 (Csxa_5) (fragment) [QUT27311.1]; INE93_03132 (Lacz_8) (fragment) [QUT25671.1]; INE93_01042 (Lacz_5) [QUT23627.1]; INE93_00122 [QUT22715.1]; INE93_04269 [QUT26789.1]; INE93_03618 (Csxa_2) [QUT26141.1]; INE93_00763 [QUT23350.1]; INE93_02350 (Lacz_6) [QUT24905.1]; INE93_04109 [QUT26630.1]; INE93_04861 [QUT27368.1]; INE93_01041 (Lacz_4) [QUT23626.1]; INE93_03589 (Uida_1) [QUT26112.1]; INE93_00729 [QUT23316.1]; INE93_01061 [QUT23646.1]; INE93_00489 (Csxa_1) [QUT23078.1]; INE93_03091 [QUT25630.1]; INE93_03113 [QUT25652.1]; INE93_03818 [QUT26340.1]; INE93_00776 (Lacz_3) [QUT23363.1]; INE93_04089 (Lacz_9) [QUT26610.1]; INE93_03616 [QUT26139.1]; INE93_00731 (Lacz_2) [QUT23318.1]; INE93_03085 [QUT25624.1]; INE93_03772 [QUT26294.1]; INE93_03131 (Lacz_7) (fragment) [QUT25670.1]; INE93_04951 (EbgA) [QUT27458.1]; INE93_00229 (Lacz_1) [QUT22819.1]
GH2+CBM32 (1): INE93_04806 (fragment) [QUT27313.1]
GH2+CBMnc (2): INE93_04519 [QUT27036.1]; INE93_02870 [QUT25417.1]
GH3 (14): INE93_04321 [QUT26841.1]; INE93_02109 [QUT24667.1]; INE93_03027 [QUT25566.1]; INE93_03300 [QUT25839.1]; INE93_04030 [QUT26551.1]; INE93_03595 [QUT26118.1]; INE93_00102 [QUT22695.1]; INE93_04355 (Xyl3a_2) [QUT26874.1]; INE93_03744 [QUT26266.1]; INE93_03105 (Xyl3a_1) [QUT25644.1]; INE93_03594 [QUT26117.1]; INE93_03028 (fragment) [QUT25567.1]; INE93_04338 [QUT26857.1]; INE93_03485 [QUT26012.1]
GH5 (5): INE93_03010 [QUT25550.1]; INE93_03680 (Egl_2) [QUT26202.1]; INE93_03674 (EglS) [QUT26196.1]; INE93_03002 (fragment) [QUT25542.1]; INE93_03678 (Egl_1) [QUT26200.1]
GH10 (4): INE93_03078 (Xyli_2) [QUT25617.1]; INE93_02377 (Xyli_1) [QUT24932.1]; INE93_00097 (XynA) [QUT22690.1]; INE93_04366 [QUT26885.1]
GH10+GH10 (1): INE93_03116 [QUT25655.1]
GH13 (4): INE93_04437 [QUT26956.1]; INE93_02380 (PulA) [QUT24935.1]; INE93_01384 (TvaII) [QUT23956.1]; INE93_01386 (GlgB) [QUT23958.1]
GH15 (1): INE93_02989 [QUT25534.1]
GH16 (3): INE93_00176 [QUT22768.1]; INE93_00737 [QUT23324.1]; INE93_03740 (BglA) [QUT26262.1]
GH18 (7): INE93_04720 [QUT27228.1]; INE93_03694 [QUT26216.1]; INE93_02356 [QUT24911.1]; INE93_02704 [QUT25252.1]; INE93_00977 [QUT23562.1]; INE93_04472 [QUT26989.1]; INE93_04727 [QUT27235.1]
GH20 (8): INE93_03009 (Chb_1) [QUT25549.1]; INE93_02351 [QUT24906.1]; INE93_00490 [QUT23079.1]; INE93_05020 [QUT27525.1]; INE93_01788 [QUT24353.1]; INE93_04024 (Chb_2) [QUT26545.1]; INE93_03891 [QUT26413.1]; INE93_00491 [QUT23080.1]
GH23 (2): INE93_00273 (Mltf_1) [QUT22863.1]; INE93_05181 [QUT27684.1]
GH23+CBM50 (1): INE93_04741 [QUT27249.1]
GH24 (5): INE93_00693 [QUT23280.1]; INE93_00011 [QUT22604.1]; INE93_01604 [QUT24169.1]; INE93_03175 [QUT25714.1]; INE93_00521 [QUT23110.1]
GH25 (2): INE93_00697 [QUT23284.1]; INE93_00345 [QUT22935.1]
GH26 (1): INE93_04339 [QUT26858.1]
GH27 (1): INE93_03098 (Agaa_1) [QUT25637.1]
GH27+CBM35 (1): INE93_03360 [QUT25897.1]
GH28 (12): INE93_04865 [QUT27372.1]; INE93_04259 [QUT26779.1]; INE93_04893 [QUT27400.1]; INE93_04857 (Pehx_1) [QUT27364.1]; INE93_04486 [QUT27003.1]; INE93_04916 (Pehx_2) [QUT27423.1]; INE93_00198 [QUT22788.1]; INE93_00208 [QUT22798.1]; INE93_00994 [QUT23579.1]; INE93_04906 [QUT27413.1]; INE93_04859 [QUT27366.1]; INE93_04890 [QUT27397.1]
GH29 (7): INE93_03093 [QUT25632.1]; INE93_02510 [QUT25064.1]; INE93_03774 [QUT26296.1]; INE93_02475 [QUT25029.1]; INE93_03138 [QUT25677.1]; INE93_02349 [QUT24904.1]; INE93_03776 [QUT26298.1]
GH30 (2): INE93_04367 [QUT26886.1]; INE93_04028 [QUT26549.1]
GH31 (9): INE93_03090 [QUT25629.1]; INE93_04690 [QUT27199.1]; INE93_00385 [QUT22975.1]; INE93_04683 [QUT27192.1]; INE93_03134 [QUT25673.1]; INE93_03828 [QUT26350.1]; INE93_03092 [QUT25631.1]; INE93_04357 [QUT26876.1]; INE93_04518 [QUT27035.1]
GH32 (2): INE93_02463 (SacC) [QUT25017.1]; INE93_02457 [QUT25011.1]
GH33 (2): INE93_02115 [QUT24673.1]; INE93_02111 (NedA) [QUT24669.1]
GH35 (1): INE93_05109 [QUT27613.1]
GH35+CBM32 (1): INE93_04403 [QUT26922.1]
GH36 (4): INE93_03488 [QUT26015.1]; INE93_04183 (Agaa_2) [QUT26704.1]; INE93_04076 [QUT26597.1]; INE93_03893 [QUT26415.1]
GH36+GH173 (1): INE93_04075 [QUT26596.1]
GH38 (1): INE93_04802 [QUT27309.1]
GH39 (1): INE93_05102 (XynB) [QUT27606.1]
GH42 (2): INE93_03484 (BgaA) [QUT26011.1]; INE93_04864 [QUT27371.1]
GH43 (19): INE93_04415 (Xynd_7) [QUT26934.1]; INE93_03097 [QUT25636.1]; INE93_03625 [QUT26148.1]; INE93_03483 (Xsa_3) [QUT26010.1]; INE93_02376 (Xsa_1) [QUT24931.1]; INE93_03637 (ArbA) [QUT26160.1]; INE93_04280 [QUT26800.1]; INE93_03482 [QUT26009.1]; INE93_03133 (Xynd_3) [QUT25672.1]; INE93_04404 [QUT26923.1]; INE93_03094 (Xyla_2) [QUT25633.1]; INE93_04281 (Xsa_4) [QUT26801.1]; INE93_00991 [QUT23576.1]; INE93_03806 [QUT26328.1]; INE93_04245 [QUT26765.1]; INE93_03077 (Xsa_2) [QUT25616.1]; INE93_03816 [QUT26338.1]; INE93_04107 [QUT26628.1]; INE93_04417 [QUT26936.1]
GH43+CBM6 (5): INE93_04359 (Xynd_5) [QUT26878.1]; INE93_03084 (Xynd_1) [QUT25623.1]; INE93_03139 (Xynd_4) [QUT25678.1]; INE93_04371 (Xynd_6) [QUT26890.1]; INE93_03108 (Xynd_2) [QUT25647.1]
GH43+CBM91 (6): INE93_04360 [QUT26879.1]; INE93_04914 [QUT27421.1]; INE93_04356 [QUT26875.1]; INE93_00237 [QUT22827.1]; INE93_03106 [QUT25645.1]; INE93_04354 [QUT26873.1]
GH43+GH43+CBMnc (1): INE93_04862 [QUT27369.1]
GH50 (3): INE93_02868 [QUT25415.1]; INE93_02869 [QUT25416.1]; INE93_04515 [QUT27032.1]
GH51 (4): INE93_03814 (AbfA) [QUT26336.1]; INE93_00392 (Abf2) [QUT22982.1]; INE93_04405 [QUT26924.1]; INE93_00400 [QUT22990.1]
GH57 (1): INE93_04989 [QUT27494.1]
GH66 (1): INE93_03827 [QUT26349.1]
GH67 (3): INE93_04277 [QUT26797.1]; INE93_02375 [QUT24930.1]; INE93_03104 [QUT25643.1]
GH73 (2): INE93_00042 [QUT22635.1]; INE93_00802 [QUT23389.1]
GH73+CBM50 (1): INE93_02183 [QUT24741.1]
GH76 (9): INE93_04286 [QUT26806.1]; INE93_04250 [QUT26770.1]; INE93_04289 [QUT26809.1]; INE93_02749 [QUT25297.1]; INE93_04684 [QUT27193.1]; INE93_03989 [QUT26510.1]; INE93_04528 [QUT27044.1]; INE93_02750 [QUT25298.1]; INE93_04534 [QUT27050.1]
GH78 (8): INE93_00993 [QUT23578.1]; INE93_00480 [QUT23069.1]; INE93_04808 [QUT27315.1]; INE93_03487 (fragment) [QUT26014.1]; INE93_03684 [QUT26206.1]; INE93_01027 [QUT23612.1]; INE93_04082 [QUT26603.1]; INE93_03847 [QUT26369.1]
GH78+GH33 (1): INE93_00998 [QUT23583.1]
GH82 (1): INE93_00748 [QUT23335.1]
GH88 (5): INE93_00238 [QUT22828.1]; INE93_03773 [QUT26295.1]; INE93_03872 [QUT26394.1]; INE93_00112 [QUT22705.1]; INE93_04110 [QUT26631.1]
GH89 (2): INE93_03534 [QUT26058.1]; INE93_03538 [QUT26062.1]
GH91 (2): INE93_02459 [QUT25013.1]; INE93_02458 [QUT25012.1]
GH92 (16): INE93_04691 [QUT27200.1]; INE93_03840 [QUT26362.1]; INE93_04820 [QUT27327.1]; INE93_04530 [QUT27046.1]; INE93_04819 [QUT27326.1]; INE93_04983 [QUT27488.1]; INE93_02748 [QUT25296.1]; INE93_04692 [QUT27201.1]; INE93_04291 [QUT26811.1]; INE93_04803 [QUT27310.1]; INE93_04525 [QUT27041.1]; INE93_00982 [QUT23567.1]; INE93_03017 [QUT25557.1]; INE93_04736 [QUT27244.1]; INE93_04733 [QUT27241.1]; INE93_04732 [QUT27240.1]
GH92+GH43 (1): INE93_04694 [QUT27203.1]
GH95 (8): INE93_01001 [QUT23586.1]; INE93_05110 [QUT27614.1]; INE93_04373 [QUT26892.1]; INE93_03884 (fragment) [QUT26406.1]; INE93_03513 [QUT26038.1]; INE93_03775 [QUT26297.1]; INE93_04480 [QUT26997.1]; INE93_03135 [QUT25674.1]
GH97 (11): INE93_03087 [QUT25626.1]; INE93_03001 [QUT25541.1]; INE93_04436 (Susb_1) [QUT26955.1]; INE93_03109 [QUT25648.1]; INE93_04695 [QUT27204.1]; INE93_03554 [QUT26078.1]; INE93_04358 [QUT26877.1]; INE93_03080 [QUT25619.1]; INE93_05277 (Susb_2) [QUT27779.1]; INE93_00214 [QUT22804.1]; INE93_04406 [QUT26925.1]
GH98+CBM35 (1): INE93_04368 [QUT26887.1]
GH99 (1): INE93_04984 [QUT27489.1]
GH105 (8): INE93_04882 [QUT27389.1]; INE93_04908 [QUT27415.1]; INE93_04836 (Yter_3) [QUT27343.1]; INE93_04880 [QUT27387.1]; INE93_03615 [QUT26138.1]; INE93_03627 (Yter_2) [QUT26150.1]; INE93_03593 [QUT26116.1]; INE93_01000 (Yter_1) [QUT23585.1]
GH106 (2): INE93_01058 [QUT23643.1]; INE93_04856 [QUT27363.1]
GH108 (1): INE93_01942 [QUT24500.1]
GH109 (1): INE93_04953 [QUT27460.1]
GH110 (2): INE93_00768 (Glab_1) [QUT23355.1]; INE93_00780 (Glab_2) [QUT23367.1]
GH115 (7): INE93_04374 [QUT26893.1]; INE93_04369 [QUT26888.1]; INE93_03082 [QUT25621.1]; INE93_03629 [QUT26152.1]; INE93_04279 [QUT26799.1]; INE93_03114 [QUT25653.1]; INE93_03096 [QUT25635.1]
GH123 (1): INE93_03462 [QUT25989.1]
GH125 (3): INE93_04292 [QUT26812.1]; INE93_03988 [QUT26509.1]; INE93_04527 [QUT27043.1]
GH127 (3): INE93_01025 (Hypba1_2) [QUT23610.1]; INE93_00722 (Hypba1_1) [QUT23309.1]; INE93_04414 (Hypba1_3) [QUT26933.1]
GH130 (7): INE93_03617 [QUT26140.1]; INE93_04526 [QUT27042.1]; INE93_04821 [QUT27328.1]; INE93_03793 [QUT26315.1]; INE93_03682 [QUT26204.1]; INE93_00981 [QUT23566.1]; INE93_03791 [QUT26313.1]
GH133 (1): INE93_04987 [QUT27492.1]
GH137+GH2+CBM57+CBM97 (1): INE93_01037 [QUT23622.1]
GH138 (1): INE93_01036 [QUT23621.1]
GH139 (1): INE93_01060 [QUT23645.1]
GH140 (2): INE93_00999 [QUT23584.1]; INE93_03681 [QUT26203.1]
GH141 (2): INE93_01026 [QUT23611.1]; INE93_00384 [QUT22974.1]
GH143+GH142 (1): INE93_00992 [QUT23577.1]
GH144 (1): INE93_04320 [QUT26840.1]
GH146 (3): INE93_03089 [QUT25628.1]; INE93_00393 [QUT22983.1]; INE93_00220 [QUT22810.1]
GH150 (2): INE93_00772 (CglA) (fragment) [QUT23359.1]; INE93_00771 [QUT23358.1]
GH154 (1): INE93_04416 [QUT26935.1]
GH163 (2): INE93_00979 [QUT23564.1]; INE93_04054 [QUT26575.1]
GH167 (2): INE93_00777 [QUT23364.1]; INE93_00730 [QUT23317.1]
GH171 (1): INE93_02781 [QUT25328.1]
GH172 (1): INE93_03673 [QUT26195.1]
GH173 (1): INE93_04078 [QUT26599.1]
GH182 (1): INE93_03614 [QUT26137.1]
GH195 (1): INE93_03836 [QUT26358.1]
GHnc (3): INE93_03556 [QUT26080.1]; INE93_00971 (Endof2) [QUT23556.1]; INE93_04271 [QUT26791.1]
GT1 (2): INE93_00435 (fragment) [QUT23025.1]; INE93_00436 (fragment) [QUT23026.1]
GT2 (23): INE93_00437 [QUT23027.1]; INE93_05264 (RgtE) [QUT27767.1]; INE93_01904 [QUT24464.1]; INE93_00877 [QUT23463.1]; INE93_00134 [QUT22727.1]; INE93_04142 [QUT26663.1]; INE93_00323 (Ppm1) [QUT22913.1]; INE93_04379 [QUT26898.1]; INE93_00891 [QUT23477.1]; INE93_05417 [QUT27919.1]; INE93_04056 [QUT26577.1]; INE93_04138 [QUT26659.1]; INE93_03647 [QUT26170.1]; INE93_00874 [QUT23460.1]; INE93_04137 (KfoC) [QUT26658.1]; INE93_00425 [QUT23015.1]; INE93_02801 [QUT25348.1]; INE93_04141 [QUT26662.1]; INE93_05414 [QUT27916.1]; INE93_04157 [QUT26678.1]; INE93_04427 [QUT26946.1]; INE93_00892 [QUT23478.1]; INE93_04140 [QUT26661.1]
GT3 (1): INE93_01836 [QUT24401.1]
GT4 (21): INE93_00433 [QUT23023.1]; INE93_04129 [QUT26650.1]; INE93_01408 (GlgM) [QUT23979.1]; INE93_04133 (KanE) [QUT26654.1]; INE93_04988 [QUT27493.1]; INE93_00890 (EpsD) [QUT23476.1]; INE93_03646 [QUT26169.1]; INE93_05412 (PglA) [QUT27914.1]; INE93_00878 [QUT23464.1]; INE93_01688 (EpsF) [QUT24253.1]; INE93_05418 [QUT27920.1]; INE93_01684 [QUT24249.1]; INE93_01685 [QUT24250.1]; INE93_00431 [QUT23021.1]; INE93_00315 (fragment) [QUT22905.1]; INE93_01906 [QUT24466.1]; INE93_01900 [QUT24460.1]; INE93_01411 [QUT23982.1]; INE93_00138 [QUT22731.1]; INE93_05416 (PimB) [QUT27918.1]; INE93_00430 [QUT23020.1]
GT5 (1): INE93_04991 (fragment) [QUT27496.1]
GT6 (1): INE93_04145 (WbnI) [QUT26666.1]
GT8 (1): INE93_01419 (GspA) [QUT23990.1]
GT9 (1): INE93_04130 (RfaF) [QUT26651.1]
GT11 (3): INE93_04143 [QUT26664.1]; INE93_01901 (WbnK) [QUT24461.1]; INE93_00131 [QUT22724.1]
GT19 (1): INE93_04746 (LpxB) [QUT27254.1]
GT20 (1): INE93_02988 [QUT25533.1]
GT26 (1): INE93_01898 (WecG) [QUT24458.1]
GT28 (1): INE93_04210 (MurG) [QUT26730.1]
GT30 (1): INE93_03458 (WaaA) [QUT25985.1]
GT32 (1): INE93_00423 [QUT23013.1]
GT35 (1): INE93_01835 (GlgP) [QUT24400.1]
GT51 (4): INE93_00861 (MtgA) [QUT23448.1]; INE93_00256 (PbpC) [QUT22846.1]; INE93_03312 [QUT25851.1]; INE93_01401 (MrcA) [QUT23972.1]
GT113 (1): INE93_00428 (WbbI) [QUT23018.1]
GT119 (2): INE93_04556 [QUT27072.1]; INE93_04211 [QUT26731.1]
GT121 (2): INE93_01506 [QUT24071.1]; INE93_04045 [QUT26566.1]
GT122 (1): INE93_01903 [QUT24463.1]
GTnc (9): INE93_00881 [QUT23467.1]; INE93_00137 [QUT22730.1]; INE93_01902 [QUT24462.1]; INE93_03645 [QUT26168.1]; INE93_03642 [QUT26165.1]; INE93_04128 [QUT26649.1]; INE93_02121 [QUT24679.1]; INE93_04139 [QUT26660.1]; INE93_01417 [QUT23988.1]
PL1 (6): INE93_04478 (PelB) [QUT26995.1]; INE93_00989 [QUT23574.1]; INE93_04844 [QUT27351.1]; INE93_04845 [QUT27352.1]; INE93_04896 [QUT27403.1]; INE93_01063 [QUT23648.1]
PL6 (1): INE93_03757 [QUT26279.1]
PL8 (2): INE93_04112 (Chonabc_2) [QUT26633.1]; INE93_04060 (Chonabc_1) [QUT26581.1]
PL9 (1): INE93_04891 [QUT27398.1]
PL10 (1): INE93_02881 [QUT25428.1]
PL11 (3): INE93_04876 (Yesw_1) [QUT27383.1]; INE93_04881 (Yesw_2) [QUT27388.1]; INE93_04889 (YesX) [QUT27396.1]
PL12 (2): INE93_00111 (Hepc_1) [QUT22704.1]; INE93_00116 (Hepc_2) [QUT22709.1]
PL13 (1): INE93_00124 [QUT22717.1]
PL15 (1): INE93_00106 [QUT22699.1]
PL17 (1): INE93_03756 [QUT26278.1]
PL26 (1): INE93_04877 [QUT27384.1]
PL29 (1): INE93_04116 [QUT26637.1]
PL33 (1): INE93_05112 [QUT27616.1]
PL35 (2): INE93_03870 [QUT26392.1]; INE93_03871 [QUT26393.1]
PL38 (1): INE93_03752 [QUT26274.1]
PL40 (3): INE93_05101 [QUT27605.1]; INE93_05108 [QUT27612.1]; INE93_00192 [QUT22782.1]
PL42 (1): INE93_04418 [QUT26937.1]
PLnc (1): INE93_03115 [QUT25654.1]
CE4 (1): INE93_03944 (PgdA) [QUT26465.1]
CE6+CBM48+CEnc (1): INE93_04370 (Axe1-6a_1) [QUT26889.1]
CE6+GH95 (1): INE93_03107 [QUT25646.1]
CE7 (3): INE93_03590 (Axe7a_2) [QUT26113.1]; INE93_04068 [QUT26589.1]; INE93_03326 (Axe7a_1) [QUT25865.1]
CE8 (3): INE93_04837 (Pema_2) [QUT27344.1]; INE93_04484 (Pema_1) [QUT27001.1]; INE93_04479 [QUT26996.1]
CE9 (3): INE93_01492 (Naga_1) [QUT24063.1]; INE93_01493 (Naga_2) [QUT24064.1]; INE93_04336 (Naga_3) [QUT26855.1]
CE11 (1): INE93_04927 [QUT27434.1]
CE12 (1): INE93_04860 [QUT27367.1]
CE12+CE12 (1): INE93_04879 [QUT27386.1]
CE12+CE8 (1): INE93_04838 [QUT27345.1]
CE19 (1): INE93_00995 [QUT23580.1]
CE20 (5): INE93_03686 [QUT26208.1]; INE93_02379 [QUT24934.1]; INE93_03867 [QUT26389.1]; INE93_01059 [QUT23644.1]; INE93_04817 [QUT27324.1]
CE20+GH105 (1): INE93_04894 [QUT27401.1]
CEnc (1): INE93_04520 (Axe1-6a_2) [QUT27037.1]
CBM6 (1): INE93_00199 [QUT22789.1]
CBM20+CBM20+GH77 (1): INE93_02797 [QUT25344.1]
CBM32+CBM32 (1): INE93_00485 [QUT23074.1]
CBM50 (3): INE93_04708 [QUT27216.1]; INE93_04648 [QUT27157.1]; INE93_01106 [QUT23690.1]
CBM50+CBM50+CBM50 (1): INE93_01720 [QUT24285.1]
CBM62 (1): INE93_01511 [QUT24076.1]
CBM93+GH33 (1): neuraminidase [QUT23077.1]
CBM98+CBM48+GH13 (1): INE93_04431 [QUT26950.1]
CBM108 (1): INE93_00750 (fragment) [QUT23337.1]
CBMnc (2): INE93_01566 [QUT24131.1]; INE93_04041 [QUT26562.1]